DNA damage response > homologous recombination repair (HR) > DNA resection MRE11-RAD50-NBS1 (MRN) complex
Durio zibethinus, MapMan bin assignment (PLAZA 5.0)

Identifier: 14.3.3
Parent bin: DNA damage response > homologous recombination repair (HR)
Child terms with annotated genes: DNA damage response > homologous recombination repair (HR) > DNA resection MRE11-RAD50-NBS1 (MRN) complex > component MRE11 (1); DNA damage response > homologous recombination repair (HR) > DNA resection MRE11-RAD50-NBS1 (MRN) complex > component RAD50 (1); DNA damage response > homologous recombination repair (HR) > DNA resection MRE11-RAD50-NBS1 (MRN) complex > component NBS1 (1)

DNA damage response > homologous recombination repair (HR) > DNA resection MRE11-RAD50-NBS1 (MRN) complex > component MRE11 (1):
Duzib170G0704

DNA damage response > homologous recombination repair (HR) > DNA resection MRE11-RAD50-NBS1 (MRN) complex > component RAD50 (1):
- Duzib151G0179

DNA damage response > homologous recombination repair (HR) > DNA resection MRE11-RAD50-NBS1 (MRN) complex > component NBS1 (1):
Duzib138G1900
